# RNA processing > RNA surveillance > non-canonical RNA decapping and decay > decapping nuclease (DXO1)

Organism: Amborella trichopoda
Source: MapMan bin assignment (PLAZA 5.0)

Genes assigned to this bin (1):
- ATR0665G273

Identifier: 16.4.3.1
Parent bin: RNA processing > RNA surveillance > non-canonical RNA decapping and decay
